EMBL GEMs Polaribacter haliotis RA4 7: Transport, Inner Membrane
Organism: Polaribacter haliotis RA4 7
84 reactions and 24 genes.
The model file names no subsystems; reactions are grouped by the subsystem or pathway that their identifiers have in BiGG, VMH, KEGG or MetaCyc, so a group may be only a fragment of its pathway.

1. 2-Acyl-sn-glycero-3-phosphoethanolamine (n-C14:1) transporter via facilitated diffusion (periplasm)
   2-Acyl-sn-glycero-3-phosphoethanolamine (n-C14:1) [periplasm] → 2-Acyl-sn-glycero-3-phosphoethanolamine (n-C14:1) [cytosol]

2. 2-Acyl-sn-glycero-3-phosphoglycerol (n-C14:1) transporter via facilitated diffusion (periplasm)
   2-Acyl-sn-glycero-3-phosphoglycerol (n-C14:1) [periplasm] → 2-Acyl-sn-glycero-3-phosphoglycerol (n-C14:1) [cytosol]

3. 2-Acyl-sn-glycero-3-phosphoglycerol (n-C16:1) transporter via facilitated diffusion (periplasm)
   2-Acyl-sn-glycero-3-phosphoglycerol (n-C16:1) [periplasm] → 2-Acyl-sn-glycero-3-phosphoglycerol (n-C16:1) [cytosol]

4. 2-Acyl-sn-glycero-3-phosphoglycerol (n-C18:1) transporter via facilitated diffusion (periplasm)
   2-Acyl-sn-glycero-3-phosphoglycerol (n-C18:1) [periplasm] → 2-Acyl-sn-glycero-3-phosphoglycerol (n-C18:1) [cytosol]

5. 3,4DHBZ1t LPAREN pp RPAREN
   H+ [periplasm] + 3,4-Dihydroxybenzoate [periplasm] ⇌ H+ [cytosol] + 3,4-Dihydroxybenzoate [cytosol]
   Genes: WP_088354601.1

6. H+/Isovalerate symport (periplasm)
   H+ [periplasm] + 3-Methylbutanoic acid [periplasm] → H+ [cytosol] + 3-Methylbutanoic acid [cytosol]
   Genes: WP_088354102.1

7. Na+/Isovalerate symport (periplasm)
   Sodium [periplasm] + 3-Methylbutanoic acid [periplasm] → Sodium [cytosol] + 3-Methylbutanoic acid [cytosol]
   Genes: WP_088354102.1

8. 3OXOADPt LPAREN pp RPAREN
   H+ [periplasm] + 3-Oxoadipate [periplasm] ⇌ H+ [cytosol] + 3-Oxoadipate [cytosol]

9. 4 hydroxyphenylacetate transport in via proton symport periplasm
   H+ [periplasm] + 4-Hydroxyphenylacetate [periplasm] → H+ [cytosol] + 4-Hydroxyphenylacetate [cytosol]

10. Acetate reversible transport via proton symport (periplasm)
   Acetate [periplasm] + H+ [periplasm] ⇌ Acetate [cytosol] + H+ [cytosol]
   Genes: WP_088354102.1

11. Na+/Acetate symport (periplasm)
   Acetate [periplasm] + Sodium [periplasm] ⇌ Acetate [cytosol] + Sodium [cytosol]
   Genes: WP_088354102.1 or WP_088355253.1

12. D-alanyl-D-alanine (DalaDala) transport via ABC system (periplasm)
   ATP [cytosol] + H2O [cytosol] + D-Alanyl-D-alanine [periplasm] → ADP [cytosol] + D-Alanyl-D-alanine [cytosol] + H+ [cytosol] + Phosphate [cytosol]

13. L-asparagine reversible transport via proton symport (periplasm)
   L-Asparagine [periplasm] + H+ [periplasm] ⇌ L-Asparagine [cytosol] + H+ [cytosol]

14. L-aspartate transport in via proton symport (periplasm)
   L-Aspartate [periplasm] + H+ [periplasm] → L-Aspartate [cytosol] + H+ [cytosol]
   Genes: WP_088353536.1

15. Butyrate transport via proton symport, reversible (periplasm)
   Butyrate (n-C4:0) [periplasm] + H+ [periplasm] ⇌ Butyrate (n-C4:0) [cytosol] + H+ [cytosol]
   Genes: WP_088354102.1

16. Butyrate transport via sodium symport (periplasm)
   Butyrate (n-C4:0) [periplasm] + Sodium [periplasm] → Butyrate (n-C4:0) [cytosol] + Sodium [cytosol]
   Genes: WP_088354102.1

17. CO2 transporter via diffusion (periplasm)
   CO2 [periplasm] ⇌ CO2 [cytosol]
   Genes: none (spontaneous)

18. D-alanine transport in via proton symport (periplasm)
   D-Alanine [periplasm] + H+ [periplasm] → D-Alanine [cytosol] + H+ [cytosol]

19. D-arabinose transport via proton antiport (periplasm)
   H+ [periplasm] + D Arabinose [cytosol] → H+ [cytosol] + D Arabinose [periplasm]
   Genes: WP_088353852.1

20. Deoxy D ribose transport via proton symport periplasm
   H+ [periplasm] + Deoxyribose [periplasm] ⇌ H+ [cytosol] + Deoxyribose [cytosol]
   Genes: WP_088353172.1

21. Ethanol reversible transport via diffusion (periplasm)
   Ethanol [periplasm] ⇌ Ethanol [cytosol]
   Genes: none (spontaneous)

22. Fatty-acid--CoA ligase (isobutanoate transport via vectoral Co-A coupling)
   ATP [cytosol] + CoA [cytosol] + H+ [periplasm] + Isobutyrate [periplasm] → AMP [cytosol] + H+ [cytosol] + Diphosphate [cytosol] + Isobutyryl-CoA [cytosol]

23. Enterochelin transport2 via ABC system periplasm
   ATP [cytosol] + Enterochelin [cytosol] + H2O [cytosol] → ADP [cytosol] + H+ [cytosol] + Phosphate [cytosol] + Enterochelin [periplasm]
   Genes: WP_088353446.1

24. L-fucose transport via proton symport (periplasm)
   L-Fucose [periplasm] + H+ [periplasm] ⇌ L-Fucose [cytosol] + H+ [cytosol]
   Genes: WP_088353172.1

25. Sn-glycerol-3-phosphocholine transport via ABC system (periplasm)
   ATP [cytosol] + H2O [cytosol] + Sn-Glycero-3-phosphocholine [periplasm] → ADP [cytosol] + Sn-Glycero-3-phosphocholine [cytosol] + H+ [cytosol] + Phosphate [cytosol]

26. Sn-glycerol-3-phosphoglycerol transport via ABC system (periplasm)
   ATP [cytosol] + H2O [cytosol] + Glycerophosphoglycerol [periplasm] → ADP [cytosol] + Glycerophosphoglycerol [cytosol] + H+ [cytosol] + Phosphate [cytosol]

27. Sn-glycerol-3-phosphoethanolamine transport via ABC system (periplasm)
   ATP [cytosol] + H2O [cytosol] + Sn-Glycero-3-phospho-1-inositol [periplasm] → ADP [cytosol] + Sn-Glycero-3-phospho-1-inositol [cytosol] + H+ [cytosol] + Phosphate [cytosol]

28. Sn-glycerol-3-phosphoserine transport via ABC system (periplasm)
   ATP [cytosol] + H2O [cytosol] + Glycerophosphoserine [periplasm] → ADP [cytosol] + Glycerophosphoserine [cytosol] + H+ [cytosol] + Phosphate [cytosol]

29. D-galactose transport in via proton symport (periplasm)
   D-Galactose [periplasm] + H+ [periplasm] → D-Galactose [cytosol] + H+ [cytosol]

30. D-galacturonate transport via proton symport, reversible (periplasm)
   D-Galacturonate [periplasm] + H+ [periplasm] ⇌ D-Galacturonate [cytosol] + H+ [cytosol]
   Genes: WP_088355227.1

31. D-glucose transport in via proton symport (periplasm)
   D-Glucose [periplasm] + H+ [periplasm] → D-Glucose [cytosol] + H+ [cytosol]
   Genes: WP_088354816.1

32. D-glucuronate transport via proton symport, reversible (periplasm)
   D-Glucuronate [periplasm] + H+ [periplasm] ⇌ D-Glucuronate [cytosol] + H+ [cytosol]
   Genes: WP_088355227.1

33. L-glutamate transport via proton symport, reversible (periplasm)
   L-Glutamate [periplasm] + H+ [periplasm] ⇌ L-Glutamate [cytosol] + H+ [cytosol]
   Genes: WP_088353536.1

34. Glycerol-3-phosphate : phosphate antiporter (periplasm)
   Phosphate [cytosol] + Glycerol 3-phosphate [periplasm] → Glycerol 3-phosphate [cytosol] + Phosphate [periplasm]

35. Glycerol transport via channel (periplasm)
   Glycerol [cytosol] ⇌ Glycerol [periplasm]
   Genes: none (spontaneous)

36. Bicarbonate transport (Na/HCO3 cotransport periplasme)
   Sodium [periplasm] + Bicarbonate [periplasm] → Bicarbonate [cytosol] + Sodium [cytosol]
   Genes: WP_088352386.1

37. H2O transport via diffusion (periplasm)
   H2O [periplasm] ⇌ H2O [cytosol]
   Genes: WP_088353044.1 (can also be spontaneous)

38. Hypoxanthine transport (periplasm)
   Hypoxanthine [periplasm] ⇌ Hypoxanthine [cytosol]

39. L-isoleucine reversible transport via proton symport (periplasm)
   H+ [periplasm] + L-Isoleucine [periplasm] ⇌ H+ [cytosol] + L-Isoleucine [cytosol]

40. Indole transport via proton symport, irreversible (periplasm)
   H+ [cytosol] + Indole [cytosol] → H+ [periplasm] + Indole [periplasm]
   Genes: WP_088354902.1 or (WP_088352744.1 and WP_088354902.1)

41. Na+/myo-inositol symporter (periplasm)
   Myo-Inositol [periplasm] + Sodium [periplasm] → Myo-Inositol [cytosol] + Sodium [cytosol]
   Genes: WP_088355378.1

42. KDO(2)-lipid IV A transport via ABC system (periplasm)
   ATP [cytosol] + H2O [cytosol] + KDO(2)-lipid IV(A) [cytosol] → ADP [cytosol] + H+ [cytosol] + Phosphate [cytosol] + KDO(2)-lipid IV(A) [periplasm]
   Genes: WP_088352904.1 or WP_088354402.1

43. L-alanyl-L-glutamate transport in via proton symport (periplasm)
   L-alanine-L-glutamate [periplasm] + H+ [periplasm] → L-alanine-L-glutamate [cytosol] + H+ [cytosol]
   Genes: WP_088353990.1

44. L-lysine transport out via proton antiport (cytoplasm to periplasm)
   L-Lysine [cytosol] + H+ [periplasm] → H+ [cytosol] + L-Lysine [periplasm]
   Genes: WP_088353641.1

45. Melibiose transport in via symport (periplasm)
   H+ [periplasm] + Melibiose [periplasm] → H+ [cytosol] + Melibiose [cytosol]
   Genes: WP_088354054.1 or WP_088355090.1

46. Methanol reversible transport via diffusion (periplasm)
   Methanol [periplasm] ⇌ Methanol [cytosol]
   Genes: none (spontaneous)

47. Nickel transport out via antiport (periplasm)
   Nickel [cytosol] + H+ [periplasm] + Potassium [periplasm] → H+ [cytosol] + Potassium [cytosol] + Nickel [periplasm]

48. Oxalate:Formate antiporter (periplasm)
   Formate [cytosol] + Oxalate [periplasm] ⇌ Oxalate [cytosol] + Formate [periplasm]

49. Phosphatidate transport via ABC system (n-C12:0, periplasm)
   ATP [cytosol] + H2O [cytosol] + 1,2-didodecanoyl-sn-glycerol 3-phosphate [cytosol] → ADP [cytosol] + H+ [cytosol] + Phosphate [cytosol] + 1,2-didodecanoyl-sn-glycerol 3-phosphate [periplasm]
   Genes: WP_088352904.1 or WP_088354402.1

50. Phosphatidate transport via ABC system (n-C14:0, periplasm)
   ATP [cytosol] + H2O [cytosol] + 1,2-ditetradecanoyl-sn-glycerol 3-phosphate [cytosol] → ADP [cytosol] + H+ [cytosol] + Phosphate [cytosol] + 1,2-ditetradecanoyl-sn-glycerol 3-phosphate [periplasm]
   Genes: WP_088352904.1 or WP_088354402.1

51. Phosphatidate transport via ABC system (n-C14:1, periplasm)
   ATP [cytosol] + H2O [cytosol] + 1,2-ditetradec-7-enoyl-sn-glycerol 3-phosphate [cytosol] → ADP [cytosol] + H+ [cytosol] + Phosphate [cytosol] + 1,2-ditetradec-7-enoyl-sn-glycerol 3-phosphate [periplasm]
   Genes: WP_088352904.1 or WP_088354402.1

52. Phosphatidate transport via ABC system (n-C16:0, periplasm)
   ATP [cytosol] + H2O [cytosol] + 1,2-dihexadecanoyl-sn-glycerol 3-phosphate [cytosol] → ADP [cytosol] + H+ [cytosol] + Phosphate [cytosol] + 1,2-dihexadecanoyl-sn-glycerol 3-phosphate [periplasm]
   Genes: WP_088352904.1 or WP_088354402.1

53. Phosphatidate transport via ABC system (n-C16:1, periplasm)
   ATP [cytosol] + H2O [cytosol] + 1,2-dihexadec-9-enoyl-sn-glycerol 3-phosphate [cytosol] → ADP [cytosol] + H+ [cytosol] + Phosphate [cytosol] + 1,2-dihexadec-9-enoyl-sn-glycerol 3-phosphate [periplasm]
   Genes: WP_088352904.1 or WP_088354402.1

54. Phosphatidate transport via ABC system (n-C18:0, periplasm)
   ATP [cytosol] + H2O [cytosol] + 1,2-dioctadecanoyl-sn-glycerol 3-phosphate [cytosol] → ADP [cytosol] + H+ [cytosol] + Phosphate [cytosol] + 1,2-dioctadecanoyl-sn-glycerol 3-phosphate [periplasm]
   Genes: WP_088352904.1 or WP_088354402.1

55. Phosphatidate transport via ABC system (n-C18:1, periplasm)
   ATP [cytosol] + H2O [cytosol] + 1,2-dioctadec-11-enoyl-sn-glycerol 3-phosphate [cytosol] → ADP [cytosol] + H+ [cytosol] + Phosphate [cytosol] + 1,2-dioctadec-11-enoyl-sn-glycerol 3-phosphate [periplasm]
   Genes: WP_088352904.1 or WP_088354402.1

56. Phenylacetic acid transport via sodium symport MSF
   Sodium [periplasm] + Phenylacetic acid [periplasm] ⇌ Sodium [cytosol] + Phenylacetic acid [cytosol]

57. Phosphatidylethanolamine transport via ABC system (n-C12:0, periplasm)
   ATP [cytosol] + H2O [cytosol] + Phosphatidylethanolamine (didodecanoyl, n-C12:0) [cytosol] → ADP [cytosol] + H+ [cytosol] + Phosphate [cytosol] + Phosphatidylethanolamine (didodecanoyl, n-C12:0) [periplasm]
   Genes: WP_088352904.1 or WP_088354100.1 or WP_088354402.1

58. Phosphatidylethanolamine transport via ABC system (n-C14:0, periplasm)
   ATP [cytosol] + H2O [cytosol] + Phosphatidylethanolamine (ditetradecanoyl, n-C14:0) [cytosol] → ADP [cytosol] + H+ [cytosol] + Phosphate [cytosol] + Phosphatidylethanolamine (ditetradecanoyl, n-C14:0) [periplasm]
   Genes: WP_088352904.1 or WP_088354402.1

59. Phosphatidylethanolamine transport via ABC system (n-C14:1, periplasm)
   ATP [cytosol] + H2O [cytosol] + Phosphatidylethanolamine (ditetradec-7-enoyl, n-C14:1) [cytosol] → ADP [cytosol] + H+ [cytosol] + Phosphate [cytosol] + Phosphatidylethanolamine (ditetradec-7-enoyl, n-C14:1) [periplasm]
   Genes: WP_088352904.1 or WP_088354402.1

60. Phosphatidylethanolamine transport via ABC system (n-C16:0, periplasm)
   ATP [cytosol] + H2O [cytosol] + Phosphatidylethanolamine (dihexadecanoyl, n-C16:0) [cytosol] → ADP [cytosol] + H+ [cytosol] + Phosphate [cytosol] + Phosphatidylethanolamine (dihexadecanoyl, n-C16:0) [periplasm]
   Genes: WP_088352904.1 or WP_088354100.1 or WP_088354402.1

61. Phosphatidylethanolamine transport via ABC system (n-C16:1, periplasm)
   ATP [cytosol] + H2O [cytosol] + Phosphatidylethanolamine (dihexadec-9enoyl, n-C16:1) [cytosol] → ADP [cytosol] + H+ [cytosol] + Phosphate [cytosol] + Phosphatidylethanolamine (dihexadec-9enoyl, n-C16:1) [periplasm]
   Genes: WP_088352904.1 or WP_088354100.1 or WP_088354402.1

62. Phosphatidylethanolamine transport via ABC system (n-C18:0, periplasm)
   ATP [cytosol] + H2O [cytosol] + Phosphatidylethanolamine (dioctadecanoyl, n-C18:0) [cytosol] → ADP [cytosol] + H+ [cytosol] + Phosphate [cytosol] + Phosphatidylethanolamine (dioctadecanoyl, n-C18:0) [periplasm]
   Genes: WP_088352904.1 or WP_088354100.1 or WP_088354402.1

63. Phosphatidylethanolamine transport via ABC system (n-C18:1, periplasm)
   ATP [cytosol] + H2O [cytosol] + Phosphatidylethanolamine (dioctadec-11-enoyl, n-C18:1) [cytosol] → ADP [cytosol] + H+ [cytosol] + Phosphate [cytosol] + Phosphatidylethanolamine (dioctadec-11-enoyl, n-C18:1) [periplasm]
   Genes: WP_088352904.1 or WP_088354100.1 or WP_088354402.1

64. Phosphatidylglycerol transport via ABC system (n-C12:0, periplasm)
   ATP [cytosol] + H2O [cytosol] + Phosphatidylglycerol (didodecanoyl, n-C12:0) [cytosol] → ADP [cytosol] + H+ [cytosol] + Phosphate [cytosol] + Phosphatidylglycerol (didodecanoyl, n-C12:0) [periplasm]
   Genes: WP_088352904.1 or WP_088354402.1

65. Phosphatidylglycerol transport via ABC system (n-C14:0, periplasm)
   ATP [cytosol] + H2O [cytosol] + Phosphatidylglycerol (ditetradecanoyl, n-C14:0) [cytosol] → ADP [cytosol] + H+ [cytosol] + Phosphate [cytosol] + Phosphatidylglycerol (ditetradecanoyl, n-C14:0) [periplasm]
   Genes: WP_088352904.1 or WP_088354402.1

66. Phosphatidylglycerol transport via ABC system (n-C14:1, periplasm)
   ATP [cytosol] + H2O [cytosol] + Phosphatidylglycerol (ditetradec-7-enoyl, n-C14:1) [cytosol] → ADP [cytosol] + H+ [cytosol] + Phosphate [cytosol] + Phosphatidylglycerol (ditetradec-7-enoyl, n-C14:1) [periplasm]
   Genes: WP_088352904.1 or WP_088354402.1

67. Phosphatidylglycerol transport via ABC system (n-C16:0, periplasm)
   ATP [cytosol] + H2O [cytosol] + Phosphatidylglycerol (dihexadecanoyl, n-C16:0) [cytosol] → ADP [cytosol] + H+ [cytosol] + Phosphate [cytosol] + Phosphatidylglycerol (dihexadecanoyl, n-C16:0) [periplasm]
   Genes: WP_088352904.1 or WP_088354402.1

68. Phosphatidylglycerol transport via ABC system (n-C16:1, periplasm)
   ATP [cytosol] + H2O [cytosol] + Phosphatidylglycerol (dihexadec-9-enoyl, n-C16:1) [cytosol] → ADP [cytosol] + H+ [cytosol] + Phosphate [cytosol] + Phosphatidylglycerol (dihexadec-9-enoyl, n-C16:1) [periplasm]
   Genes: WP_088352904.1 or WP_088354402.1

69. Phosphatidylglycerol transport via ABC system (n-C18:0, periplasm)
   ATP [cytosol] + H2O [cytosol] + Phosphatidylglycerol (dioctadecanoyl, n-C18:0) [cytosol] → ADP [cytosol] + H+ [cytosol] + Phosphate [cytosol] + Phosphatidylglycerol (dioctadecanoyl, n-C18:0) [periplasm]
   Genes: WP_088352904.1 or WP_088354402.1

70. Phosphatidylglycerol transport via ABC system (n-C18:1, periplasm)
   ATP [cytosol] + H2O [cytosol] + Phosphatidylglycerol (dioctadec-11-enoyl, n-C18:1) [cytosol] → ADP [cytosol] + H+ [cytosol] + Phosphate [cytosol] + Phosphatidylglycerol (dioctadec-11-enoyl, n-C18:1) [periplasm]
   Genes: WP_088352904.1 or WP_088354402.1

71. Phosphatidylglycerophosphate transport via ABC system (n-C16:1, periplasm)
   ATP [cytosol] + H2O [cytosol] + Phosphatidylglycerophosphate (dihexadec-9-enoyl, n-C16:1) [cytosol] → ADP [cytosol] + H+ [cytosol] + Phosphate [cytosol] + Phosphatidylglycerophosphate (dihexadec-9-enoyl, n-C16:1) [periplasm]
   Genes: WP_088352904.1 or WP_088354100.1 or WP_088354402.1

72. Phosphatidylglycerophosphate transport via ABC system (n-C18:1, periplasm)
   ATP [cytosol] + H2O [cytosol] + Phosphatidylglycerophosphate (dioctadec-11-enoyl, n-C18:1) [cytosol] → ADP [cytosol] + H+ [cytosol] + Phosphate [cytosol] + Phosphatidylglycerophosphate (dioctadec-11-enoyl, n-C18:1) [periplasm]
   Genes: WP_088352904.1 or WP_088354100.1 or WP_088354402.1

73. Inorganic diphosphatase (one proton translocation) (periplasm), EC 3.6.1.1
   H2O [cytosol] + Diphosphate [cytosol] → 2 Phosphate [cytosol] + H+ [periplasm]
   Genes: WP_088353935.1

74. H+/Propionate symporter (periplasm)
   H+ [periplasm] + Propionate (n-C3:0) [periplasm] → H+ [cytosol] + Propionate (n-C3:0) [cytosol]
   Genes: WP_088354102.1

75. Na+/Propionate symporter (periplasm)
   Sodium [periplasm] + Propionate (n-C3:0) [periplasm] → Sodium [cytosol] + Propionate (n-C3:0) [cytosol]
   Genes: WP_088354102.1

76. L-Prolinylglycine (Pro-Gly) transport via ABC system (periplasm)
   ATP [cytosol] + H2O [cytosol] + L-Prolinylglycine [periplasm] → ADP [cytosol] + H+ [cytosol] + Phosphate [cytosol] + L-Prolinylglycine [cytosol]

77. Pyruvate reversible transport via proton symport (periplasm)
   H+ [periplasm] + Pyruvate [periplasm] ⇌ H+ [cytosol] + Pyruvate [cytosol]
   Genes: WP_088354102.1

78. Pyruvate transport via sodium symport
   Sodium [periplasm] + Pyruvate [periplasm] → Sodium [cytosol] + Pyruvate [cytosol]
   Genes: WP_088354102.1

79. Salmochelin S4 transport via ABC system periplasm
   ATP [cytosol] + H2O [cytosol] + Salmochelin-S4 [cytosol] → ADP [cytosol] + H+ [cytosol] + Phosphate [cytosol] + Salmochelin-S4 [periplasm]
   Genes: WP_088353446.1

80. L-serine reversible transport via proton symport (periplasm)
   H+ [periplasm] + L-Serine [periplasm] ⇌ H+ [cytosol] + L-Serine [cytosol]

81. Taurine transport via ABC system (periplasm), EC 3.6.3.36
   ATP [cytosol] + H2O [cytosol] + Taurine [periplasm] → ADP [cytosol] + H+ [cytosol] + Phosphate [cytosol] + Taurine [cytosol]

82. UHBZ1t LPAREN pp RPAREN
   H+ [periplasm] + 4-Hydroxybenzoate [periplasm] ⇌ 4-Hydroxybenzoate [cytosol] + H+ [cytosol]
   Genes: WP_088354601.1

83. L-valine reversible transport via proton symport (periplasm)
   H+ [periplasm] + L-Valine [periplasm] ⇌ H+ [cytosol] + L-Valine [cytosol]

84. D-xylose transport in via proton symport (periplasm)
   H+ [periplasm] + D-Xylose [periplasm] → H+ [cytosol] + D-Xylose [cytosol]
   Genes: WP_088353139.1 or WP_088353147.1 or WP_088354816.1